Organism: Populus trichocarpa
Source: MapMan bin assignment (PLAZA 5.0)

Genes assigned to this bin (1):
- LOC7498187 (fructose-bisphosphate aldolase-lysine N-methyltransferase, chloroplastic)

MapMan bin: Photosynthesis > calvin cycle > ribulose-1,5-bisphosphat carboxylase/oxygenase (RuBisCo) activity > RuBisCo regulation > lysine N-methyltransferase (RbcMT)
Identifier: 1.2.1.3.1
Parent bin: Photosynthesis > calvin cycle > ribulose-1,5-bisphosphat carboxylase/oxygenase (RuBisCo) activity > RuBisCo regulation
